Glycerol degradation via glycerol kinase pathway in Humisphaera borealis

Class: Polyol metabolism. Proteins placed by automatic annotation (unreviewed entries).

Sub-pathway: sn-glycerol 3-phosphate from glycerol
Step 1 of 1: glycerol kinase (EC 2.7.1.30). Genes: glpK (IPV69_14880, A0A7M2WQZ4)
  glycerol + ATP = sn-glycerol 3-phosphate + ADP + H(+) [RHEA:21644]
